Organism: Mus musculus
Source: Rat Genome Database disease ontology annotations
Evidence codes: ISO sequence orthology

Genes annotated directly (2):
- mt-Cytb: ISO from ClinVar PMID:28027978
- mt-Nd6: ISO from ClinVar PMID:28027978

Further genes annotated to more specific terms (97):
- Rcbtb2 (regulator of chromosome condensation (RCC1) and BTB (POZ) domain containing protein 2)
- mt-Tv
- Coa5 (cytochrome C oxidase assembly factor 5)
- mt-Ts2
- Cox10 (heme A:farnesyltransferase cytochrome c oxidase assembly factor 10)
- Coq7 (demethyl-Q 7)
- mt-Tf
- Rnaseh1 (ribonuclease H1)
- Tmem70 (transmembrane protein 70)
- mt-Tg
- mt-Tl1
- Ryr1 (ryanodine receptor 1, skeletal muscle)
- mt-Co3
- mt-Tk
- Twnk (twinkle mtDNA helicase)
- mt-Tp
- Gfer (growth factor, augmenter of liver regeneration)
- Trmu (tRNA 5-methylaminomethyl-2-thiouridylate methyltransferase)
- Tnf (tumor necrosis factor)
- Il1a (interleukin 1 alpha)
- Fbn2 (fibrillin 2)
- Il6 (interleukin 6)
- Dcc (DCC netrin 1 receptor)
- Mtrfr
- Rrm1 (ribonucleotide reductase M1)
- Vdac1 (voltage-dependent anion channel 1)
- mt-Atp6
- Ncaph2 (non-SMC condensin II complex, subunit H2)
- Mgme1
- Lars2
- Yars2
- Tk2
- Pus1 (pseudouridine synthase 1)
- Tymp (thymidine phosphorylase)
- mt-Nd5
- Echs1
- Ndufs2 (NADH:ubiquinone oxidoreductase core subunit S2)
- Tsfm
- Robo3 (roundabout guidance receptor 3)
- Eya1 (EYA transcriptional coactivator and phosphatase 1)
- Il1b (interleukin 1 beta)
- mt-Tq
- mt-Ts1
- Aqp4 (aquaporin 4)
- Foxred1 (FAD-dependent oxidoreductase domain containing 1)
- Opa1
- mt-Tr
- Pms2 (PMS1 homolog2, mismatch repair system component)
- Coa6 (cytochrome c oxidase assembly factor 6)
- Polrmt
- mt-Th
- mt-Tm
- mt-Tw
- Mff
- Tfam
- Ndufs1 (NADH:ubiquinone oxidoreductase core subunit S1)
- Rrm2b (ribonucleotide reductase M2 B (TP53 inducible))
- mt-Ta
- mt-Ty
- Slc25a4
- Sod1 (superoxide dismutase 1, soluble)
- Mtfmt
- Sod2
- Adck2 (aarF domain containing kinase 2)
- Dna2 (DNA replication helicase/nuclease 2)
- Fdx2 (ferredoxin 2)
- Th (tyrosine hydroxylase)
- mt-Co2
- Polg (polymerase (DNA directed), gamma)
- mt-Tt
- mt-Ti
- Fbxl4 (F-box and leucine-rich repeat protein 4)
- mt-Tn
- Cox15 (cytochrome c oxidase assembly protein 15)
- Polg2 (polymerase (DNA directed), gamma 2, accessory subunit)
- mt-Td
- mt-Tl2
- mt-Nd3
- mt-Tc
- Dnm1l (dynamin 1-like)
- Msto1
- Sucla2 (succinate-Coenzyme A ligase, ADP-forming, beta subunit)
- Chchd10 (coiled-coil-helix-coiled-coil-helix domain containing 10)
- mt-Co1
- Sco2 (SCO2 cytochrome c oxidase assembly protein)
- Slirp (SRA stem-loop interacting RNA binding protein)
- mt-Nd1
- mt-Nd4
- Timm50
- Ppargc1a (peroxisome proliferative activated receptor, gamma, coactivator 1 alpha)
- Dguok (deoxyguanosine kinase)
- Top3a (topoisomerase (DNA) III alpha)
- mt-Te
- Aifm1 (apoptosis-inducing factor, mitochondrion-associated 1)
- Pnpla8 (patatin-like phospholipase domain containing 8)
- Ndufv2 (NADH:ubiquinone oxidoreductase core subunit V2)
- Camkmt (calmodulin-lysine N-methyltransferase)

Disease: Mitochondrial Cytopathy
Mitochondrial cytopathies are a diverse group of inherited and acquired disorders that result in inadequate energy production. They can be caused by inheritable genetic mutations, acquired somatic mutations, exposure to toxins (including some prescription medications), and the aging process itself. In addition, a number of well-described diseases can decrease mitochondrial energy production; these include hyperthyroidism, hypothyroidism, and hyperlipidemia.
Identifier: DOID:9003594
Parent terms: is a mitochondrial metabolism disease
Child terms with annotated genes: Kearns-Sayre syndrome (4); mitochondrial myopathy (99)
